Gut microbiome atlas model msp_1842: Amino sugar and nucleotide sugar metabolism
Organism: unclassified Bacteroides (metagenomic species pangenome msp_1842)
10 reactions.
The model file names no subsystems; reactions are grouped by the subsystem or pathway that their identifiers have in BiGG, VMH, KEGG or MetaCyc, so a group may be only a fragment of its pathway.

- H2O + Chitobiose => 2 N-Acetyl-D-glucosamine in the cytosol. Hexosaminidase (EC 3.2.1.52), no gene assigned.
- D-Glucosamine1-phosphate <=> D-Glucosamine phosphate in the cytosol. D-Glucosamine 1-phosphate 1,6-phosphomutase (EC 5.4.2.10, 5.4.2.2), no gene assigned.
- H2O + D-Glucosamine phosphate <=> NH3 + D-fructose-6-phosphate in the cytosol. D-Glucosamine-6-phosphate ketol-isomerase(deaminating) (EC 3.5.99.6), no gene assigned.
- NADPH + H+ + CDP-4-dehydro-3,6-dideoxy-D-glucose => NADP + CDPparatose in the cytosol. rxn02974 (EC 1.-.-.-, 1.1.1.342), no gene assigned.
- Acetyl-CoA + D-Glucosamine1-phosphate => CoA + H+ + N-Acetyl-D-glucosamine1-phosphate in the cytosol. Acetyl-CoA:D-glucosamine-1-phosphate N-acetyltransferase (EC 2.3.1.157, 2.3.1.4), no gene assigned.
- UTP + N-Acetyl-D-glucosamine1-phosphate <=> PPi + UDP-N-acetylglucosamine in the cytosol. UTP:N-acetyl-alpha-D-glucosamine-1-phosphate uridylyltransferase (EC 2.7.7.23), no gene assigned.
- UDP-N-acetylglucosamine + Phosphoenolpyruvate <=> Phosphate + H+ + UDP-N-acetylglucosamine enolpyruvate in the cytosol. Phosphoenolpyruvate:UDP-N-acetyl-D-glucosamine (EC 2.5.1.7), no gene assigned.
- NADH + H+ + UDP-N-acetylglucosamine enolpyruvate => NAD + UDP-MurNAc in the cytosol. UDP-N-acetylmuramate:NADP+ oxidoreductase (EC 1.1.1.158), no gene assigned.
- NADPH + H+ + UDP-N-acetylglucosamine enolpyruvate => NADP + UDP-MurNAc in the cytosol. UDP-N-acetylmuramate:NADP+ oxidoreductase (EC 1.1.1.158), no gene assigned.
- Undecaprenylphosphate + UDP-L-Ara4FN <=> UDP + Undecaprenyl phosphate alpha-L-Ara4FN in the cytosol. rxn07476 (EC 2.7.8.-), no gene assigned.